3-deoxy-D-manno-octulosonate biosynthesis in Marinobacter flavimaris

Class: Carbohydrate biosynthesis. Proteins placed by automatic annotation (unreviewed entries).

Sub-pathway: 3-deoxy-D-manno-octulosonate from D-ribulose 5-phosphate
Step 2 of 3: 3-deoxy-8-phosphooctulonate synthase (EC 2.5.1.55). Genes: kdsA (DXI23_16415, A0A3D8GZR1)
  D-arabinose 5-phosphate + phosphoenolpyruvate + H2O = 3-deoxy-alpha-D-manno-2-octulosonate-8-phosphate + phosphate [RHEA:14053]
